Organism: Nematocida parisii ERTm3. Proteins placed by automatic annotation (unreviewed entries).

Sub-pathway: CDP-diacylglycerol from sn-glycerol 3-phosphate
Step 3 of 3: phosphatidate cytidylyltransferase (EC 2.7.7.41). Genes: NEQG_02396 (I3EE68)
  a 1,2-diacyl-sn-glycero-3-phosphate + CTP + H(+) = a CDP-1,2-diacyl-sn-glycerol + diphosphate [RHEA:16229]

Pathway: CDP-diacylglycerol biosynthesis (phospholipid metabolism) in Nematocida parisii ERTm3.
